Path2Models BMID000000141515: Galactose metabolism
Organism: Vulcanisaeta distributa (strain DSM 14429 / JCM 11212 / NBRC 100878 / IC-017)
11 reactions and 8 genes.
The model assigns no subsystems; reactions are grouped by the KEGG pathway of their KEGG reaction, so a group may be only a fragment of its pathway. Arrows are two-way because the pipeline did not curate directions.

- H(+) + alpha-D-glucose 6-phosphate(2-) + ADP <-> ATP + alpha-D-glucose in the intracellular. ATP:alpha-D-glucose 6-phosphotransferase (EC 2.7.1.1, 2.7.1.2), encoded by VDIS_RS10810 [Vdis_2196]. KEGG R01786.
- H2O + alpha-D-glucose 6-phosphate(2-) <-> phosphate + alpha-D-glucose in the intracellular. alpha-D-Glucose 6-phosphate phosphohydrolase (EC 3.1.3.9), encoded by VDIS_RS10810 [Vdis_2196]. KEGG R01788.
- H(+) + D-tagatose 1,6-bisphosphate + ADP <-> ATP + D-tagatofuranose 6-phosphate(2-) in the intracellular. ATP:D-tagatose-6-phosphate 1-phosphotransferase (EC 2.7.1.11, 2.7.1.144, 2.7.1.145, 2.7.1.56), encoded by VDIS_RS01805 [Vdis_0368]. KEGG R03236.
- 2 H(+) + D-tagatose 1,6-bisphosphate + CDP <-> CTP(3-) + D-tagatofuranose 6-phosphate(2-) in the intracellular. CTP:D-Tagatose 6-phosphate 1-phosphotransferase (EC 2.7.1.11), encoded by VDIS_RS01805 [Vdis_0368]. KEGG R03237.
- 2 H(+) + D-tagatose 1,6-bisphosphate + UDP <-> UTP (3-) + D-tagatofuranose 6-phosphate(2-) in the intracellular. UTP:D-Tagatose 6-phosphate 1-phosphotransferase (EC 2.7.1.11), encoded by VDIS_RS01805 [Vdis_0368]. KEGG R03238.
- 2 H(+) + D-tagatose 1,6-bisphosphate + IDP <-> ITP(3-) + D-tagatofuranose 6-phosphate(2-) in the intracellular. ITP:D-Tagatose 6-phosphate 1-phosphotransferase (EC 2.7.1.11), encoded by VDIS_RS01805 [Vdis_0368]. KEGG R03239.
- H(+) + diphosphate(3-) + UDP-alpha-D-galactose <-> H(+) + UTP (3-) + alpha-D-galactose 1-phosphate(2-) in the intracellular. UTP:alpha-D-galactose-1-phosphate uridylyltransferase (EC 2.7.7.10), encoded by galT [Vdis_2116]. KEGG R00502.
- alpha-D-galactose 1-phosphate(2-) + UDP-D-glucose(2-) <-> alpha-D-glucose 1-phosphate(2-) + UDP-alpha-D-galactose in the intracellular. UDP-glucose:alpha-D-galactose-1-phosphate uridylyltransferase (EC 2.7.7.12), encoded by galT [Vdis_2116] or MetaCyc_GHT7_2157_MONOMER. KEGG R00955.
- alpha-D-glucose 6-phosphate(2-) <-> alpha-D-glucose 1-phosphate(2-) in the intracellular. alpha-D-Glucose 1-phosphate 1,6-phosphomutase (EC 5.4.2.10, 5.4.2.2, 5.4.2.5, 5.4.2.6, 5.4.2.8), encoded by MetaCyc_GHT7_100_MONOMER. KEGG R00959.
- UDP-D-glucose(2-) <-> UDP-alpha-D-galactose in the intracellular. UDP-glucose 4-epimerase (EC 5.1.3.2), encoded by VDIS_RS02220 [Vdis_0456] or VDIS_RS04940 [Vdis_1001]. KEGG R00291.
- H(+) + alpha-D-galactose 1-phosphate(2-) + ADP <-> ATP + D-galactopyranose in the intracellular. ATP:D-galactose 1-phosphotransferase (EC 2.7.1.6), encoded by VDIS_RS10420 [Vdis_2115]. KEGG R01092.

Genes: VDIS_RS10810, VDIS_RS01805, VDIS_RS02220, VDIS_RS04940, galT, MetaCyc_GHT7_2157_MONOMER, VDIS_RS10420, MetaCyc_GHT7_100_MONOMER